A KEGG organism pathway
Organism: Pseudanabaena galeata (Prokaryotes > Bacteria > Cyanobacteriota > Pseudanabaena)
The steps and any description are KEGG's general ones. This genome's genes are matched to them by orthology.
Only part of this genome's gene assignments is listed here.

Reactions:
* Nitrogen => Ammonia. 16 ATP + Nitrogen + 8 Reduced ferredoxin + 8 H+ + 16 H2O <=> 16 Orthophosphate + 16 ADP + 8 Oxidized ferredoxin + 2 Ammonia + Hydrogen (R05185, EC 1.18.6.1). Catalysed by nitrogenase molybdenum-iron protein alpha chain: nifD (OA858_05235); nitrogenase iron protein NifH: nifH (OA858_05240); nitrogenase molybdenum-iron protein beta chain: nifK (OA858_05230).
* L-Glutamine => L-Glutamate. 2 L-Glutamate + 2 Oxidized ferredoxin <=> L-Glutamine + 2-Oxoglutarate + 2 Reduced ferredoxin + 2 H+ (R00021, EC 1.4.7.1). Catalysed by glutamate synthase (ferredoxin): gltB (OA858_07755), gltB (OA858_12645).
* L-Glutamate <=> Ammonia. L-Glutamate + NADP+ + H2O <=> 2-Oxoglutarate + Ammonia + NADPH + H+ (R00248, EC 1.4.1.13, 1.4.1.4). Catalysed by glutamate dehydrogenase (NADP+): OA858_02670; glutamate synthase (NADPH) small chain: gltD (OA858_22400).
* L-Glutamine => L-Glutamate. 2 L-Glutamate + NADP+ <=> L-Glutamine + 2-Oxoglutarate + NADPH + H+ (R00114, EC 1.4.1.13). Catalysed by glutamate synthase (NADPH) small chain: gltD.
* CO2 => HCO3-. HCO3- + H+ <=> CO2 + H2O (R10092, EC 4.2.1.1). Catalysed by carbonic anhydrase: OA858_12380.
* HCO3- + Cyanate => Carbamate. Cyanate + H+ + HCO3- <=> CO2 + Carbamate (R03546, EC 4.2.1.104). Catalysed by cyanate lyase: cynS (OA858_07235).

Other genes on the map:
* OA858_07220: CmpA/NrtA family ABC transporter substrate-binding protein [K15576]
* OA858_21545: CmpA/NrtA family ABC transporter substrate-binding protein [K15576]
* ntrB (OA858_21550): nitrate ABC transporter permease [K15577]

Name of this pathway: Nitrogen metabolism - Pseudanabaena galeata
KEGG pathway pgx00910
Class: Metabolism > Energy metabolism

Modules complete in this genome:
* Nitrogen fixation, nitrogen => ammonia (M00175)
